FAD biosynthesis in Alkalibacterium thalassium

Class: Cofactor biosynthesis. Proteins placed by automatic annotation (unreviewed entries).

Sub-pathway: FAD from FMN
Step 1 of 1: FAD synthase (EC 2.7.7.2); riboflavin kinase (EC 2.7.1.26). Genes: SAMN04488098_1002102 (A0A1G8VU48)
  FMN + ATP + H(+) = FAD + diphosphate [RHEA:17237]
  riboflavin + ATP = FMN + ADP + H(+) [RHEA:14357]
